# Dca4257 targets

Organism: Dianthus caryophyllus
Source: PlantRegMap
Method: promoter scan with the factor's binding motif, no further support

Genes with the motif in their promoter (1002):
Dca10045, Dca10151, Dca10271, Dca10305, Dca10384, Dca10389, Dca10493, Dca10647, Dca10732, Dca10735, Dca10773, Dca10889, Dca10999, Dca11105, Dca11143, Dca1116, Dca11184, Dca11242, Dca11249, Dca11254, Dca11258, Dca11397, Dca11500, Dca11592, Dca11693,
Dca11937, Dca11953, Dca11979, Dca11984, Dca12003, Dca12357, Dca12362, Dca12405, Dca12415, Dca12423, Dca12721, Dca1281, Dca12866, Dca12884, Dca12918, Dca130, Dca13079, Dca13157, Dca13273, Dca13350, Dca13363, Dca13476, Dca13508, Dca13522, Dca13557,
Dca13560, Dca13580, Dca13666, Dca1374, Dca13783, Dca13805, Dca13850, Dca13857, Dca1399, Dca14040, Dca14041, Dca14198, Dca14206, Dca1422, Dca14243, Dca14257, Dca14314, Dca14473, Dca14480, Dca14510, Dca14676, Dca14696, Dca14891, Dca14892, Dca14919,
Dca14941, Dca15083, Dca1509, Dca15161, Dca15185, Dca15252, Dca15315, Dca15387, Dca1544, Dca15473, Dca15497, Dca1554, Dca1556, Dca15602, Dca15631, Dca15641, Dca15756, Dca15764, Dca15840, Dca15931, Dca1599, Dca16070, Dca16248, Dca16270, Dca16302,
Dca16453, Dca16491, Dca16522, Dca16566, Dca16669, Dca1676, Dca16874, Dca16915, Dca16958, Dca16997, Dca17140, Dca17208, Dca17210, Dca17238, Dca17241, Dca17295, Dca17340, Dca17508, Dca17604, Dca17726, Dca17764, Dca17785, Dca17809, Dca17884, Dca17889,
Dca1790, Dca17951, Dca17983, Dca18005, Dca18151, Dca18175, Dca18193, Dca18238, Dca18332, Dca18380, Dca18433, Dca1846, Dca1847, Dca18523, Dca18525, Dca18526, Dca18549, Dca18612, Dca18722, Dca19031, Dca1907, Dca19224, Dca19236, Dca19418, Dca19434,
Dca19467, Dca19501, Dca19502, Dca19634, Dca19668, Dca19691, Dca19748, Dca19815, Dca19914, Dca20048, Dca20194, Dca20247, Dca20260, Dca20273, Dca20459, Dca20480, Dca20509, Dca20551, Dca20554, Dca20590, Dca20611, Dca20617, Dca20641, Dca20648, Dca20685,
Dca20691, Dca20903, Dca20934, Dca21021, Dca21032, Dca21074, Dca21237, Dca214, Dca21609, Dca21619, Dca21760, Dca21801, Dca21828, Dca21829, Dca21873, Dca22162, Dca22165, Dca22181, Dca22194, Dca22232, Dca22325, Dca22327, Dca22398, Dca22422, Dca22558,
Dca22559, Dca22575, Dca22743, Dca22806, Dca22856, Dca22923, Dca23035, Dca23036, Dca23097, Dca23182, Dca23194, Dca23273, Dca23292, Dca23364, Dca23381, Dca23389, Dca23518, Dca23604, Dca23647, Dca23688, Dca23738, Dca23740, Dca23803, Dca23851, Dca24013,
Dca24015, Dca24048, Dca24084, Dca24203, Dca24238, Dca24304, Dca24352, Dca244, Dca24465, Dca24508, Dca24583, Dca24631, Dca24682, Dca24735, Dca24798, Dca24908, Dca2494, Dca24968, Dca25, Dca2511, Dca25132, Dca25159, Dca25188, Dca25203, Dca25392,
Dca25508, Dca25518, Dca25678, Dca25724, Dca2588, Dca25919, Dca25920, Dca25959, Dca25983, Dca25984, Dca26023, Dca26099, Dca26156, Dca26248, Dca26323, Dca2639, Dca26437, Dca26640, Dca26652, Dca26655, Dca26699, Dca26768, Dca26802, Dca26852, Dca26893,
Dca27135, Dca27143, Dca27285, Dca27312, Dca27324, Dca27384, Dca2740, Dca27443, Dca27584, Dca2764, Dca2773, Dca27734, Dca27814, Dca27820, Dca27821, Dca28022, Dca28086, Dca28143, Dca28159, Dca28160, Dca28227, Dca28367, Dca28368, Dca28380, Dca28445,
Dca28609, Dca28616, Dca28639, Dca28648, Dca28672, Dca28704, Dca28731, Dca28885, Dca28953, Dca28968, Dca29049, Dca2911, Dca29176, Dca29187, Dca29206, Dca2924, Dca2931, Dca29329, Dca29330, Dca29339, Dca29376, Dca29392, Dca29462, Dca29641, Dca29708,
Dca29709, Dca29712, Dca29777, Dca2978, Dca29783, Dca2979, Dca2981, Dca29810, Dca29896, Dca29946, Dca30020, Dca30025, Dca3014, Dca30201, Dca30232, Dca30339, Dca30340, Dca30354, Dca30475, Dca30559, Dca3057, Dca30599, Dca30620, Dca30625, Dca30671,
Dca30688, Dca30735, Dca30804, Dca30826, Dca30864, Dca30872, Dca30902, Dca30922, Dca30962, Dca310, Dca31023, Dca31041, Dca31104, Dca31147, Dca31183, Dca312, Dca3123, Dca31274, Dca31276, Dca31292, Dca31342, Dca31391, Dca31435, Dca31507, Dca31530,
Dca31535, Dca31664, Dca31665, Dca31685, Dca31693, Dca31723, Dca31727, Dca31776, Dca31823, Dca31846, Dca32130, Dca32272, Dca32277, Dca32328, Dca32409, Dca32414, Dca32427, Dca32529, Dca32538, Dca32637, Dca32646, Dca32667, Dca32701, Dca32703, Dca32770,
Dca32788, Dca32857, Dca32899, Dca32918, Dca32951, Dca33029, Dca3309, Dca33102, Dca33232, Dca33249, Dca33353, Dca33431, Dca33583, Dca33666, Dca33697, Dca33727, Dca33998, Dca34001, Dca34040, Dca34082, Dca34148, Dca34233, Dca34287, Dca3429, Dca34402,
Dca34427, Dca34443, Dca34498, Dca34525, Dca3453, Dca34639, Dca34640, Dca34683, Dca34692, Dca34707, Dca34753, Dca34804, Dca34861, Dca34870, Dca34873, Dca34875, Dca34935, Dca34942, Dca34952, Dca34994, Dca35181, Dca35194, Dca35247, Dca35252, Dca35296,
Dca35437, Dca3554, Dca35593, Dca35661, Dca35742, Dca35786, Dca35853, Dca35873, Dca35977, Dca36257, Dca36334, Dca36458, Dca36498, Dca36500, Dca36513, Dca36515, Dca36568, Dca3666, Dca36675, Dca36695, Dca36982, Dca37035, Dca37081, Dca37083, Dca37092,
Dca37112, Dca37128, Dca37139, Dca37186, Dca37205, Dca37213, Dca37231, Dca37301, Dca37317, Dca37337, Dca37410, Dca37443, Dca3751, Dca37739, Dca37835, Dca37836, Dca37915, Dca37980, Dca38033, Dca38046, Dca38073, Dca3813, Dca38134, Dca3832, Dca38460,
Dca38708, Dca38749, Dca38754, Dca38756, Dca38801, Dca38814, Dca38868, Dca38869, Dca38916, Dca38921, Dca38988, Dca39047, Dca39060, Dca39081, Dca39157, Dca39246, Dca39258, Dca39316, Dca39426, Dca3945, Dca39682, Dca39771, Dca39845, Dca39890, Dca39891,
Dca39969, Dca39978, Dca39988, Dca40072, Dca40273, Dca40286, Dca40291, Dca40334, Dca40399, Dca40405, Dca40424, Dca40425, Dca40452, Dca40703, Dca40751, Dca40760, Dca4079, Dca40812, Dca40823, Dca40858, Dca40874, Dca40915, Dca40981, Dca41009, Dca41033,
Dca41050, Dca41102, Dca41111, Dca41134, Dca41295, Dca41376, Dca41436, Dca41470, Dca41506, Dca41541, Dca4158, Dca41726, Dca41902, Dca41903, Dca41947, Dca41969, Dca41990, Dca42028, Dca42053, Dca42078, Dca42083, Dca42127, Dca42221, Dca42384, Dca42424,
Dca42435, Dca42590, Dca42627, Dca42653, Dca42691, Dca42697, Dca42709, Dca42752, Dca42782, Dca42786, Dca42791, Dca42815, Dca42917, Dca42961, Dca43041, Dca43124, Dca43141, Dca43148, Dca43152, Dca43167, Dca43213, Dca43278, Dca43308, Dca43414, Dca4354,
Dca43566, Dca43619, Dca43643, Dca43695, Dca43713, Dca43954, Dca43965, Dca43981, Dca44012, Dca44026, Dca44038, Dca44083, Dca44126, Dca44133, Dca44154, Dca44267, Dca44503, Dca44560, Dca44583, Dca44587, Dca44600, Dca44680, Dca44756, Dca44787, Dca44826,
Dca44836, Dca44894, Dca44982, Dca44983, Dca45019, Dca45062, Dca45188, Dca45338, Dca45354, Dca45387, Dca45412, Dca455, Dca45520, Dca45527, Dca45542, Dca45546, Dca4557, Dca4579, Dca45804, Dca45929, Dca45960, Dca4597, Dca46147, Dca4620, Dca46243,
Dca46286, Dca46330, Dca46341, Dca46370, Dca46554, Dca46585, Dca46632, Dca46673, Dca4670, Dca46863, Dca46891, Dca46947, Dca4703, Dca47104, Dca47220, Dca47221, Dca47353, Dca47355, Dca47504, Dca47621, Dca47660, Dca4773, Dca47786, Dca47808, Dca47869,
Dca48021, Dca48357, Dca48446, Dca48452, Dca48561, Dca48658, Dca48668, Dca48725, Dca4878, Dca48977, Dca49024, Dca49108, Dca49182, Dca49187, Dca492, Dca49233, Dca49259, Dca49310, Dca49330, Dca4942, Dca4945, Dca49534, Dca49622, Dca49673, Dca49687,
Dca49709, Dca49748, Dca49755, Dca49786, Dca49905, Dca49968, Dca50035, Dca50117, Dca50118, Dca5014, Dca50202, Dca50240, Dca50251, Dca50285, Dca50431, Dca50441, Dca50464, Dca5056, Dca50644, Dca50768, Dca50814, Dca50816, Dca5086, Dca50996, Dca51003,
Dca51021, Dca51050, Dca51139, Dca51176, Dca51312, Dca51524, Dca51607, Dca51628, Dca51668, Dca51669, Dca51830, Dca51837, Dca51950, Dca52039, Dca52088, Dca52166, Dca52233, Dca52261, Dca52271, Dca52285, Dca52488, Dca52549, Dca52614, Dca52646, Dca52714,
Dca52843, Dca52909, Dca52950, Dca53021, Dca53065, Dca5314, Dca53154, Dca53215, Dca53233, Dca53307, Dca53309, Dca53348, Dca53389, Dca53592, Dca5365, Dca53790, Dca53852, Dca53861, Dca53867, Dca53909, Dca53985, Dca5422, Dca54234, Dca54252, Dca54253,
Dca54329, Dca54331, Dca54350, Dca54381, Dca54383, Dca54395, Dca54501, Dca54502, Dca54577, Dca54654, Dca54810, Dca54822, Dca54969, Dca55045, Dca55107, Dca55153, Dca55155, Dca55194, Dca5522, Dca5523, Dca55242, Dca55409, Dca55417, Dca55423, Dca55536,
Dca55574, Dca55593, Dca55596, Dca55602, Dca55694, Dca55707, Dca5572, Dca55861, Dca55882, Dca55893, Dca55933, Dca55977, Dca56010, Dca5605, Dca56089, Dca56149, Dca56216, Dca5623, Dca56268, Dca56357, Dca56407, Dca56413, Dca56564, Dca56727, Dca5685,
Dca56876, Dca56991, Dca56999, Dca57067, Dca57072, Dca57113, Dca57316, Dca57369, Dca57380, Dca57442, Dca57532, Dca57605, Dca57610, Dca5764, Dca57714, Dca57802, Dca57834, Dca57886, Dca57944, Dca58066, Dca58072, Dca58154, Dca58292, Dca58357, Dca584,
Dca58407, Dca58418, Dca58520, Dca58596, Dca5865, Dca58715, Dca58740, Dca58797, Dca58880, Dca58923, Dca59013, Dca59072, Dca59087, Dca59131, Dca5914, Dca5915, Dca59162, Dca5920, Dca59214, Dca59219, Dca59258, Dca5936, Dca59385, Dca59400, Dca5945,
Dca59463, Dca59491, Dca59511, Dca59536, Dca5960, Dca59616, Dca59623, Dca59684, Dca59712, Dca59768, Dca5983, Dca59838, Dca5984, Dca59941, Dca5999, Dca60080, Dca60247, Dca60264, Dca60274, Dca60282, Dca60373, Dca60386, Dca60393, Dca60465, Dca60500,
Dca60532, Dca60552, Dca60570, Dca60628, Dca60646, Dca60677, Dca60691, Dca60707, Dca60789, Dca60920, Dca60925, Dca60939, Dca61141, Dca61149, Dca6125, Dca61263, Dca61277, Dca61307, Dca61308, Dca61312, Dca61315, Dca61458, Dca61497, Dca61590, Dca61824,
Dca61888, Dca61908, Dca61913, Dca6192, Dca61948, Dca61962, Dca61973, Dca62088, Dca62231, Dca62319, Dca62368, Dca6240, Dca6241, Dca62414, Dca62443, Dca62491, Dca62566, Dca62618, Dca6356, Dca6419, Dca6449, Dca6515, Dca6548, Dca6570, Dca6627,
Dca6781, Dca6794, Dca6799, Dca6915, Dca6948, Dca6957, Dca6958, Dca7008, Dca7258, Dca7346, Dca7362, Dca7387, Dca7433, Dca7480, Dca7564, Dca7698, Dca7840, Dca791, Dca7928, Dca7999, Dca8012, Dca8025, Dca8156, Dca8272, Dca8344,
Dca8406, Dca8483, Dca853, Dca8604, Dca8686, Dca8748, Dca8835, Dca8852, Dca8970, Dca8972, Dca9038, Dca9052, Dca9166, Dca9188, Dca9340, Dca9344, Dca9345, Dca9450, Dca9481, Dca9565, Dca9665, Dca9675, Dca9684, Dca9726, Dca9750,
Dca9781, Dca9882
